Nitrate reduction (denitrification) in Roseivivax halotolerans

Class: Nitrogen metabolism. Proteins placed by automatic annotation (unreviewed entries).

Sub-pathway: dinitrogen from nitrate
Step 2 of 4: nitrite reductase (NO-forming) (EC 1.7.2.1). Genes: SAMN05421853_11613 (A0A1I6A8K8)
  nitric oxide + Fe(III)-[cytochrome c] + H2O = Fe(II)-[cytochrome c] + nitrite + 2 H(+) [RHEA:15233]
